EMBL GEMs Pontibacillus litoralis JSM 072002: genome-scale metabolic model of Pontibacillus litoralis JSM 072002
Built automatically with CarveMe from the RefSeq genome (Machado et al. 2018, PMID 30192979).

The model has 1363 reactions, 988 metabolites and 700 genes. Metabolites by compartment: cytosol 698, extracellular space 151, periplasm 139.
The model file names no subsystems; reactions are grouped by the subsystem or pathway that their identifiers have in BiGG, VMH, KEGG or MetaCyc, so a group may be only a fragment of its pathway.

Subsystems (reactions, genes):
- Exchange and demand reactions: 152, 0
- Cell Envelope Biosynthesis: 97, 34
- Cofactor and Prosthetic Group Biosynthesis: 89, 78
- Transport, Inner Membrane: 88, 40
- Nucleotide Salvage Pathway: 85, 47
- Transport: 79, 75
- Alternate Carbon Metabolism: 70, 60
- Glycerophospholipid metabolism: 58, 11
- Transport, Outer Membrane Porin: 58, 1
- Transport, extracellular: 46, 34
- Membrane Lipid Metabolism: 44, 21
- Arginine and proline metabolism: 21, 22
- Glycolysis / Gluconeogenesis: 21, 29
- Amino acids and related molecules: 20, 18
- Reactions with no subsystem: 20, 9
- Tyrosine, Tryptophan, and Phenylalanine Metabolism: 20, 22
- Valine, leucine, and isoleucine metabolism: 19, 14
- Purine and Pyrimidine Biosynthesis: 18, 19
- Methionine Metabolism: 18, 12
- Murein Recycling: 17, 9
- Inorganic Ion Transport and Metabolism: 17, 9
- Nucleotides and nucleic acids: 13, 8
- Threonine and Lysine Metabolism: 13, 15
- Transport, Outer Membrane: 11, 1
- Cysteine Metabolism: 11, 15
- Glycine and Serine Metabolism: 11, 14
- Murein Biosynthesis: 9, 5
- Citric Acid Cycle: 9, 15
- Histidine metabolism: 9, 8
- Oxidative Phosphorylation: 9, 13
- 4 hydroxyphenylacetate catabolism: 8, 5
- Pyruvate metabolism: 8, 11
- Folate Metabolism: 8, 8
- Carbohydrates and related molecules: 8, 8
- Aromatic Compounds Degradation, B Ketoadipate pathway: 7, 3
- Lipids: 7, 8
- Valine, leucine and isoleucine degradation: 7, 8
- Nucleotide Metabolism: 6, 5
- Alanine and Aspartate Metabolism: 6, 9
- Lysine metabolism: 6, 3
- Pentose phosphate pathway: 6, 5
- Anaplerotic Reactions: 6, 8
- Sulfur metabolism: 5, 1
- Nitrogen metabolism: 5, 1
- Amino Acid Metabolism: 4, 4
- Butanoate metabolism: 4, 6
- Membrane bioenergetics: 4, 10
- Pyrimidine metabolism: 4, 3
- Phosphate and sulfur: 4, 1
- Glutamate metabolism: 4, 5
- Glyoxylate and dicarboxylate metabolism: 4, 6
- NAD Metabolism: 4, 5
- Fatty Acid Degradation: 3, 7
- Riboflavin metabolism: 3, 3
- Glycerolipid metabolism: 3, 6
- Purine metabolism: 3, 3
- Fatty acid activation: 3, 3
- Glyoxylate Metabolism: 3, 3
- Methylglyoxal Metabolism: 3, 3
- Fatty acid synthesis: 3, 2
- Propanoate metabolism: 2, 4
- Coenzymes and prosthetic groups: 2, 1
- Glycine, serine and threonine metabolism: 2, 3
- Aromatic Compound degradation: 2, 0
- Other Amino Acid Metabolism: 2, 2
- Polyprenyl Metabolism: 2, 1
- Fatty Acid Metabolism: 2, 0
- Fructose and mannose metabolism: 2, 3
- Galactose metabolism: 2, 0
- Central Metabolism: 2, 3
- Channel-type facilitator: 2, 6
- Biomass and maintenance functions: 2, 3
- TCA cycle: 2, 3
- Gluconeogenesis: 2, 0
- Respiration: 2, 2
- Ubiquinone and other terpenoid-quinone biosynthesis: 1, 1
- Benzoate degradation: 1, 2
- Urea cycle and metabolism of amino groups: 1, 1
- Vitamins & Cofactor Biosynthesis: 1, 1
- Alternate Carbon, Butanediol Metabolism: 1, 3
- Nucleotides: 1, 1
- Purine metabolism (De novo): 1, 2
- Stickland Reaction: 1, 1
- Redox Metabolism: 1, 2
- Alternate Carbon and Nitrogen source, Amines and Polyamines Metabolism: 1, 1
- Folate biosynthesis: 1, 1
- Methane metabolism: 1, 2
- Energy Metabolism: 1, 0
- One carbon pool by folate: 1, 2
- Calvin cycle/Pentose phosphate pathway: 1, 0
- Tyrosine metabolism: 1, 2
- Terpenoid backbone biosynthesis: 1, 1
- Putative Transporters: 1, 1
- Fatty acid elongation: 1, 2
- Starch and sucrose metabolism: 1, 1
- Inositol phosphate metabolism: 1, 0
- 1 2 Propanediol Catabolism: 1, 0
- Wood Ljungadhl Pathway: 1, 0
- Other: 1, 0
- Nitrite metabolism: 1, 1
- Vitamins and Cofactor Biosynthesis: 1, 1
- Alanine, aspartate and glutamate metabolism: 1, 1
- SUC transport: 1, 0
- Cofactor and Prosthetic Group Metabolism: 1, 2
- Thiamine metabolism: 1, 2
- Tryptophan metabolism: 1, 2
- Aminosugar metabolism: 1, 1

Biomass reaction Biomass reaction: 0.000215957 10-Formyltetrahydrofolate + 0.497466 L-Alanine + 0.000215957 S-Adenosyl-L-methionine + 0.286451 L-Arginine + 0.233442 L-Asparagine + 0.233442 L-Aspartate + 52.4155 ATP + 0.00504062 Calcium + 0.00504062 Chloride + 0.000557809 Coenzyme A + 9.68419e-05 Co2+ + 0.129292 CTP + 0.000686609 Cu2+ + 0.0886878 L-Cysteine + 0.0253397 DATP + 0.0261638 DCTP + 0.0261638 DGTP + 0.0253397 DTTP + 0.000215957 Flavin adenine dinucleotide oxidized + 0.00650293 Fe2+ + 0.00756142 Fe3+ + 0.254849 L-Glutamine + 0.254849 L-Glutamate + 0.59329 Glycine + 0.208303 GTP + 47.0666 H2O + 0.0917461 L-Histidine + 0.281354 L-Isoleucine + 0.189029 Potassium + 0.436303 L-Leucine + 0.332324 L-Lysine + 0.148832 L-Methionine + 0.00840103 Magnesium + 0.000215957 5,10-Methylenetetrahydrofolate + 0.000669178 Mn2+ + 9.68419e-05 Menaquinol 8 + 0.00177318 Nicotinamide adenine dinucleotide + 0.000432883 Nicotinamide adenine dinucleotide phosphate + 0.179414 L-Phenylalanine + 0.214074 L-Proline + 0.000215957 Pyridoxal 5'-phosphate + 0.000215957 Riboflavin + 0.208977 L-Serine + 0.004201 Sulfate + 0.000215957 5,6,7,8-Tetrahydrofolate + 0.000215957 Thiamine diphosphate + 0.245675 L-Threonine + 0.0550478 L-Tryptophan + 0.133541 L-Tyrosine + 0.0968419 Undecaprenyl-diphospho-N-acetylmuramoyl-(N-acetylglucosamine)-L-ala-D-glu-meso-2,6-diaminopimeloyl-D-ala-D-ala + 0.139553 UTP + 0.409798 L-Valine + 0.000330231 Zinc => 52.2462 ADP + 52.2462 H+ + 52.242 Phosphate + 0.749462 Diphosphate